Organism: Caballeronia cordobensis. Proteins placed by automatic annotation (unreviewed entries).

Sub-pathway: L-ectoine from L-aspartate 4-semialdehyde
Step 3 of 3: ectoine synthase (EC 4.2.1.108). Genes: ectC (AWB70_04280, A0A158I5V7)
  (2S)-4-acetamido-2-aminobutanoate = L-ectoine + H2O [RHEA:17281]

Pathway: ectoine biosynthesis (amine and polyamine biosynthesis) in Caballeronia cordobensis.
